Organism: Devosia limi DSM 17137. Proteins placed by automatic annotation (unreviewed entries).

Sub-pathway: D-ribose 5-phosphate from D-ribulose 5-phosphate (non-oxidative stage)
Step 1 of 1: ribose-5-phosphate isomerase (EC 5.3.1.6). Genes: rpiA (VW29_15795, A0A0F5LK85)
  aldehydo-D-ribose 5-phosphate = D-ribulose 5-phosphate [RHEA:14657]

Sub-pathway: D-glyceraldehyde 3-phosphate and beta-D-fructose 6-phosphate from D-ribose 5-phosphate and D-xylulose 5-phosphate (non-oxidative stage)
Step 2 of 3: transaldolase (EC 2.2.1.2). Genes: tal (VW29_04540, A0A0F5LV09)
  D-sedoheptulose 7-phosphate + D-glyceraldehyde 3-phosphate = D-erythrose 4-phosphate + beta-D-fructose 6-phosphate [RHEA:17053]

Sub-pathway: D-ribulose 5-phosphate from D-glucose 6-phosphate (oxidative stage)
Step 1 of 3: glucose-6-phosphate dehydrogenase (NADP(+)) (EC 1.1.1.49); glucose-6-phosphate dehydrogenase [NAD(P)(+)] (EC 1.1.1.363). Genes: zwf (VW29_06570, A0A0F5LTM5)
  D-glucose 6-phosphate + NADP(+) = 6-phospho-D-glucono-1,5-lactone + NADPH + H(+) [RHEA:15841]
Step 2 of 3: 6-phosphogluconolactonase (EC 3.1.1.31). Genes: pgl (VW29_06575, A0A0F5LVG6)
  6-phospho-D-glucono-1,5-lactone + H2O = 6-phospho-D-gluconate + H(+) [RHEA:12556]
Step 3 of 3: phosphogluconate dehydrogenase (NADP(+)-dependent, decarboxylating) (EC 1.1.1.44). Genes: VW29_12360 (A0A0F5LNY0)
  6-phospho-D-gluconate + NADP(+) = D-ribulose 5-phosphate + CO2 + NADPH [RHEA:10116]

Pathway: pentose phosphate pathway (carbohydrate degradation) in Devosia limi DSM 17137.
